Purine nucleoside salvage in Micromonospora krabiensis

Class: Purine metabolism. Proteins placed by automatic annotation (unreviewed entries).

Member: purine-nucleoside phosphorylase (EC 2.4.2.1). Genes: GA0070620_0407 (A0A1C3MX83)
  a purine D-ribonucleoside + phosphate = a purine nucleobase + alpha-D-ribose 1-phosphate [RHEA:19805]
